# Inositol phosphate metabolism - Oculina patagonica
KEGG pathway opg00562
Organism: Oculina patagonica
Genes are placed on KEGG's reference pathway by orthology. The organism may not use every step.
Only part of this genome's gene assignments is listed here.
Class: Metabolism > Carbohydrate metabolism

Inositol phosphate metabolism, PI=> PIP2 => Ins(1,4,5)P3 => Ins(1,3,4,5)P4 (module M00130, partly present)
1. 1-Phosphatidyl-D-myo-inositol => 1-Phosphatidyl-1D-myo-inositol 4-phosphate. ATP + 1-Phosphatidyl-D-myo-inositol <=> ADP + 1-Phosphatidyl-1D-myo-inositol 4-phosphate (R03361, EC 2.7.1.67). Catalysed by phosphatidylinositol 4-kinase B: LOC144642488 (144642488).
2. 1-Phosphatidyl-1D-myo-inositol 4-phosphate => 1-Phosphatidyl-D-myo-inositol 4,5-bisphosphate. Reaction R03469.
3. 1-Phosphatidyl-D-myo-inositol 4,5-bisphosphate => D-myo-Inositol 1,4,5-trisphosphate. 1-Phosphatidyl-D-myo-inositol 4,5-bisphosphate + H2O <=> D-myo-Inositol 1,4,5-trisphosphate + 1,2-Diacyl-sn-glycerol (R03435, EC 3.1.4.11). Catalysed by phosphatidylinositol phospholipase C, gamma-1: LOC144650051 (144650051); phosphatidylinositol phospholipase C, beta: LOC144630559 (144630559), LOC144630636 (144630636).
4. D-myo-Inositol 1,4,5-trisphosphate => 1D-myo-Inositol 1,3,4,5-tetrakisphosphate. ATP + D-myo-Inositol 1,4,5-trisphosphate <=> ADP + 1D-myo-Inositol 1,3,4,5-tetrakisphosphate (R03433, EC 2.7.1.127). Catalysed by 1D-myo-inositol-triphosphate 3-kinase: LOC144635813 (144635813).

Inositol phosphate metabolism, Ins(1,3,4)P3 => phytate (module M00132, partly present)
1. 1D-myo-Inositol 1,3,4-trisphosphate => 1D-myo-Inositol 1,3,4,6-tetrakisphosphate. ATP + 1D-myo-Inositol 1,3,4-trisphosphate <=> ADP + 1D-myo-Inositol 1,3,4,6-tetrakisphosphate (R03429, EC 2.7.1.159). Catalysed by inositol-1,3,4-trisphosphate 5/6-kinase / inositol-tetrakisphosphate 1-kinase: LOC144634504 (144634504).
2. 1D-myo-Inositol 1,3,4,6-tetrakisphosphate => 1D-myo-Inositol 1,3,4,5,6-pentakisphosphate. ATP + 1D-myo-Inositol 1,3,4,6-tetrakisphosphate <=> ADP + 1D-myo-Inositol 1,3,4,5,6-pentakisphosphate (R03478, EC 2.7.1.140). Catalysed by inositol-polyphosphate multikinase: LOC144665884 (144665884).
3. 1D-myo-Inositol 1,3,4,5,6-pentakisphosphate => Phytic acid. Reaction R05202.

Further reactions
* 1-Phosphatidyl-D-myo-inositol => Inositol 1-phosphate. 1-Phosphatidyl-D-myo-inositol + H2O <=> Inositol 1-phosphate + 1,2-Diacyl-sn-glycerol (R03332, EC 3.1.4.11). Catalysed by phosphatidylinositol phospholipase C, gamma-1: LOC144650051; phosphatidylinositol phospholipase C, beta: LOC144630559, LOC144630636.
* Glycerone phosphate => D-Glyceraldehyde 3-phosphate. D-Glyceraldehyde 3-phosphate <=> Glycerone phosphate (R01015, EC 5.3.1.1). Catalysed by triosephosphate isomerase (TIM): LOC144657179 (144657179).
* 1-Phosphatidyl-D-myo-inositol => 1-Phosphatidyl-1D-myo-inositol 3-phosphate. ATP + 1-Phosphatidyl-D-myo-inositol <=> ADP + 1-Phosphatidyl-1D-myo-inositol 3-phosphate (R03362, EC 2.7.1.137). Catalysed by phosphatidylinositol 3-kinase: LOC144662686 (144662686).
* 1-Phosphatidyl-1D-myo-inositol 3-phosphate => 1-Phosphatidyl-D-myo-inositol. 1-Phosphatidyl-1D-myo-inositol 3-phosphate + H2O <=> 1-Phosphatidyl-D-myo-inositol + Orthophosphate (R03363, EC 3.1.3.67). Catalysed by phosphatidylinositol-3,4,5-trisphosphate 3-phosphatase and dual-specificity protein phosphatase PTEN: LOC144650825 (144650825).
* Phosphatidylinositol-3,4,5-trisphosphate => 1-Phosphatidyl-D-myo-inositol 4,5-bisphosphate. Phosphatidylinositol-3,4,5-trisphosphate + H2O <=> 1-Phosphatidyl-D-myo-inositol 4,5-bisphosphate + Orthophosphate (R04513, EC 3.1.3.67). Catalysed by phosphatidylinositol-3,4,5-trisphosphate 3-phosphatase and dual-specificity protein phosphatase PTEN: LOC144650825.
* 1-Phosphatidyl-D-myo-inositol 4,5-bisphosphate => 1-Phosphatidyl-1D-myo-inositol 4-phosphate. 1-Phosphatidyl-D-myo-inositol 4,5-bisphosphate + H2O <=> 1-Phosphatidyl-1D-myo-inositol 4-phosphate + Orthophosphate (R04404, EC 3.1.3.36). Catalysed by inositol polyphosphate 5-phosphatase INPP5E: LOC144665157 (144665157); synaptojanin: LOC144651135 (144651135).
* 1-Phosphatidyl-1D-myo-inositol 3,5-bisphosphate => 1-Phosphatidyl-1D-myo-inositol 5-phosphate. 1-Phosphatidyl-1D-myo-inositol 3,5-bisphosphate + H2O <=> 1-Phosphatidyl-1D-myo-inositol 5-phosphate + Orthophosphate (R10928, EC 3.1.3.95). Catalysed by myotubularin-related protein 14: LOC144629023 (144629023), LOC144639779 (144639779).
* 1-Phosphatidyl-1D-myo-inositol 5-phosphate => 1-Phosphatidyl-D-myo-inositol 4,5-bisphosphate. ATP + 1-Phosphatidyl-1D-myo-inositol 5-phosphate <=> ADP + 1-Phosphatidyl-D-myo-inositol 4,5-bisphosphate (R05803, EC 2.7.1.149). Catalysed by 1-phosphatidylinositol-5-phosphate 4-kinase: LOC144661510 (144661510).
* 1-Phosphatidyl-D-myo-inositol 4,5-bisphosphate => Phosphatidylinositol-3,4,5-trisphosphate. ATP + 1-Phosphatidyl-D-myo-inositol 4,5-bisphosphate <=> ADP + Phosphatidylinositol-3,4,5-trisphosphate (R04545, EC 2.7.1.153). Catalysed by phosphatidylinositol-4,5-bisphosphate 3-kinase catalytic subunit alpha/beta/delta: LOC144658105 (144658105), LOC144658108 (144658108), LOC144658979 (144658979).
* Phosphatidylinositol-3,4,5-trisphosphate => 1-Phosphatidyl-1D-myo-inositol 3,4-bisphosphate. Phosphatidylinositol-3,4,5-trisphosphate + H2O <=> 1-Phosphatidyl-1D-myo-inositol 3,4-bisphosphate + Orthophosphate (R09827, EC 3.1.3.36, 3.1.3.86). Catalysed by phosphatidylinositol-3,4,5-trisphosphate 5-phosphatase 2: LOC144662187 (144662187); inositol polyphosphate 5-phosphatase INPP5E: LOC144665157; synaptojanin: LOC144651135.
* 1-Phosphatidyl-1D-myo-inositol 3,5-bisphosphate => 1-Phosphatidyl-1D-myo-inositol 3-phosphate. 1-Phosphatidyl-1D-myo-inositol 3,5-bisphosphate + H2O <=> 1-Phosphatidyl-1D-myo-inositol 3-phosphate + Orthophosphate (R12124, EC 3.1.3.-). Catalysed by phosphatidylinositol 3,5-bisphosphate 5-phosphatase: LOC144657325 (144657325).
* 1-Phosphatidyl-1D-myo-inositol 4-phosphate => 1-Phosphatidyl-D-myo-inositol. 1-Phosphatidyl-1D-myo-inositol 4-phosphate + H2O <=> 1-Phosphatidyl-D-myo-inositol + Orthophosphate (R11680, EC 3.1.3.-). Catalysed by phosphatidylinositol 4-phosphatase: LOC144649416 (144649416).
* D-myo-Inositol 1,4,5-trisphosphate => 1D-myo-Inositol 1,4,5,6-tetrakisphosphate. ATP + D-myo-Inositol 1,4,5-trisphosphate <=> ADP + 1D-myo-Inositol 1,4,5,6-tetrakisphosphate (R05800, EC 2.7.1.151). Catalysed by inositol-polyphosphate multikinase: LOC144665884.
* 1D-myo-Inositol 1,4,5,6-tetrakisphosphate => 1D-myo-Inositol 1,3,4,5,6-pentakisphosphate. ATP + 1D-myo-Inositol 1,4,5,6-tetrakisphosphate <=> ADP + 1D-myo-Inositol 1,3,4,5,6-pentakisphosphate (R05801, EC 2.7.1.151). Catalysed by inositol-polyphosphate multikinase: LOC144665884.
* 1D-myo-Inositol 1,3,4,5-tetrakisphosphate => D-myo-Inositol 1,4,5-trisphosphate. 1D-myo-Inositol 1,3,4,5-tetrakisphosphate + H2O <=> D-myo-Inositol 1,4,5-trisphosphate + Orthophosphate (R03434, EC 3.1.3.62). Catalysed by multiple inositol-polyphosphate phosphatase / 2,3-bisphosphoglycerate 3-phosphatase: LOC144631993 (144631993), LOC144634586 (144634586), LOC144635616 (144635616), LOC144636006 (144636006).
* 1D-myo-Inositol 1,3,4-trisphosphate => 1D-myo-Inositol 1,3,4,5-tetrakisphosphate. ATP + 1D-myo-Inositol 1,3,4-trisphosphate <=> ADP + 1D-myo-Inositol 1,3,4,5-tetrakisphosphate (R03428, EC 2.7.1.159). Catalysed by inositol-1,3,4-trisphosphate 5/6-kinase / inositol-tetrakisphosphate 1-kinase: LOC144634504.
* 1D-myo-Inositol 3,4,5,6-tetrakisphosphate <=> 1D-myo-Inositol 1,3,4,5,6-pentakisphosphate. ATP + 1D-myo-Inositol 3,4,5,6-tetrakisphosphate <=> ADP + 1D-myo-Inositol 1,3,4,5,6-pentakisphosphate (R03479, EC 2.7.1.134). Catalysed by inositol-1,3,4-trisphosphate 5/6-kinase / inositol-tetrakisphosphate 1-kinase: LOC144634504.
* D-Glucose 6-phosphate <=> 1D-myo-Inositol 3-phosphate (R07324, EC 5.5.1.4). Catalysed by myo-inositol-1-phosphate synthase: LOC144636704 (144636704).
